Type VIII secretion system in Marnyiella aurantia CX-624

Genome GCF_014041915.1 (Bacteroidota); 2 of 4 orthologous groups present.

- CsgE, Type VIII secretion (curli biogenesis) periplasmic component CsgE (COG6060): H1R16_RS03585 (WP_181887445.1, 238 aa)
- CsgF, Type VIII secretion (curli biogenesis) assembly factor CsgF (COG6061): H1R16_RS03590 (WP_181887446.1, 136 aa)
Not found in this genome: CsgA (COG6058), CsgC (COG6059)
